Aromatic Compound degradation in Thalassospira profundimaris WP0211
Subsystem of EMBL GEMs Thalassospira profundimaris WP0211, a genome-scale metabolic model of Thalassospira profundimaris WP0211. It holds 5 reactions and 2 genes.
The model file names no subsystems; reactions are grouped by the subsystem or pathway that their identifiers have in BiGG, VMH, KEGG or MetaCyc, so a group may be only a fragment of its pathway.

1. Benzoate CoA ligase (BCOALIG), EC 6.2.1.25
   ATP + Coenzyme A + 4 H+ + Benzoate -> AMP + Diphosphate + Benzoyl-CoA  (cytosol)
   Genes: WP_008891968.1

2. Benzoylsuccinyl-CoA thiolase (BSCT)
   Coenzyme A + 4 H+ + O-Succinylbenzoyl-CoA <-> Succinyl-CoA + Benzoyl-CoA  (cytosol)

3. Succinyl:4-hydroxybenzoate CoA transferase (SUCBZT2)
   4-Hydroxybenzoate + Succinyl-CoA <-> Succinate + 4 hydroxybenoyl CoA  (cytosol)

4. VNDH 2 (VNDH_2), EC 1.2.1.64
   H2O + Nicotinamide adenine dinucleotide + 4-Hydroxybenzaldehyde -> 4-Hydroxybenzoate + 2 H+ + Nicotinamide adenine dinucleotide - reduced  (cytosol)
   Genes: WP_008892042.1

5. 4-hydroxybenzoate--coenzyme A ligase (BCOALIG2), EC 6.2.1.27
   4-Hydroxybenzoate + ATP + Coenzyme A -> AMP + Diphosphate + 4 hydroxybenoyl CoA  (cytosol)
   Genes: WP_008891968.1